Wybutosine-tRNA(Phe) biosynthesis in Salix dunnii

Class: tRNA modification. Proteins placed by automatic annotation (unreviewed entries).

Member: tRNA 4-demethylwyosine synthase (AdoMet-dependent) (EC 4.1.3.44). Genes: SADUNF_Sadunf02G0206600 (A0A835TI80)
  N(1)-methylguanosine(37) in tRNA(Phe) + pyruvate + S-adenosyl-L-methionine = 4-demethylwyosine(37) in tRNA(Phe) + 5'-deoxyadenosine + L-methionine + CO2 + H2O [RHEA:36347]
Member: tRNA(Phe) 7-[(3-amino-3-carboxypropyl)-4-demethylwyosine(37)-N(4)]-methyltransferase (EC 2.1.1.282); tRNA(Phe) (4-demethylwyosine(37)-C(7)) aminocarboxypropyltransferase (EC 2.5.1.114). Genes: SADUNF_Sadunf04G0008400 (A0A835K7E5)
  4-demethyl-7-[(3S)-3-amino-3-carboxypropyl]wyosine(37) in tRNA(Phe) + S-adenosyl-L-methionine = 7-[(3S)-3-amino-3-carboxypropyl]wyosine(37) in tRNA(Phe) + S-adenosyl-L-homocysteine + H(+) [RHEA:36635]
  4-demethylwyosine(37) in tRNA(Phe) + S-adenosyl-L-methionine = 4-demethyl-7-[(3S)-3-amino-3-carboxypropyl]wyosine(37) in tRNA(Phe) + S-methyl-5'-thioadenosine + H(+) [RHEA:36355]
